# Acarbose and validamycin biosynthesis - Dermatobacter hominis
KEGG pathway dhi00525
Organism: Dermatobacter hominis (Prokaryotes > Bacteria > Actinomycetota > Dermatobacter)
Genes are placed on KEGG's reference pathway by orthology. The organism may not use every step.
Class: Metabolism > Biosynthesis of other secondary metabolites

[Reactions]
* D-Glucose 1-phosphate => dTDP-glucose. dTTP + D-Glucose 1-phosphate <=> Diphosphate + dTDP-glucose (R02328, EC 2.7.7.24). Catalysed by glucose-1-phosphate thymidylyltransferase: LH044_19855.
* dTDP-glucose => dTDP-4-oxo-6-deoxy-D-glucose. dTDP-glucose <=> dTDP-4-oxo-6-deoxy-D-glucose + H2O (R06513, EC 4.2.1.46). Catalysed by dTDP-glucose 4,6-dehydratase: rfbB (LH044_19865).

[Compounds on the reference map, across all species]
D-Glucose 1-phosphate; dTDP-glucose; dTDP-4-amino-4,6-dideoxy-D-glucose; Acarbose; dTDP-4-oxo-6-deoxy-D-glucose; Validamycin A; 2-epi-5-epi-Valiolone; 2-epi-5-epi-Valiolone 7-phosphate; 5-epi-Valiolone 7-phosphate; 5-epi-Valiolone; 2-Keto-5-epi-valiolone; Valienone; Valienone 7-phosphate; Salbostatin; Cetoniacytone A; Validoxylamine A; alpha-D-Sedoheptulopyranose 7-phosphate; Acarbose 7IV-phosphate; 5-epi-Valiolol 7-phosphate; 1-epi-Valienol 7-phosphate; 1,7-Diphospho-1-epi-valienol; NDP-1-epi-valienol 7-phosphate; dTDP-acarviose-7-phosphate; 1-epi-Valienol 1-phosphate; NDP-1-epi-valienol; Salbostatin 6'-phosphate; Validamine 7-phosphate; Validone 7-phosphate; Validoxylamine A 7'-phosphate; 2-Amino-5-epi-valiolone; 2-Aminovalienone; Cetoniacytone B; Validamycin B; Valienol 1-phosphate; GDP-valienol; Valienol 7-phosphate

[Related pathways]
* Pentose phosphate pathway; Amino sugar and nucleotide sugar metabolism
